Lipid metabolism > lipid degradation > phospholipase activities > phospholipase D activities > phospholipase D (PLD-delta)
Triticum aestivum, MapMan bin assignment (PLAZA 5.0)

Identifier: 5.7.2.4.3
Parent bin: Lipid metabolism > lipid degradation > phospholipase activities > phospholipase D activities

Genes assigned to this bin (6):
- LOC123112910 (phospholipase D delta)
- LOC123104649 (phospholipase D delta)
- LOC123114233 (phospholipase D delta)
- LOC123103662 (phospholipase D delta)
- LOC123123723 (phospholipase D delta)
- LOC123121443 (phospholipase D delta)
